# Vesicle trafficking > post-Golgi trafficking > clathrin coated vesicle (CCV) machinery > TPLATE cargo co-adaptor complex > component TPLATE

Organism: Aegilops tauschii
Source: MapMan bin assignment (PLAZA 5.0)

Genes assigned to this bin (1):
- AET4Gv20194500

Identifier: 22.3.1.7.1
Parent bin: Vesicle trafficking > post-Golgi trafficking > clathrin coated vesicle (CCV) machinery > TPLATE cargo co-adaptor complex
